Inositol phosphate metabolism - Acetivibrio clariflavus
KEGG pathway ccl00562
Organism: Acetivibrio clariflavus (Prokaryotes > Bacteria > Clostridia > Acetivibrio)
Derived from the reference map by orthology, which does not show that the pathway is active here.
Class: Metabolism > Carbohydrate metabolism

[Reactions]
  1-Phosphatidyl-D-myo-inositol => Inositol 1-phosphate. 1-Phosphatidyl-D-myo-inositol + H2O <=> Inositol 1-phosphate + 1,2-Diacyl-sn-glycerol (R03332, EC 3.1.4.3). Catalysed by phospholipase C: Clocl_2848.
  Glycerone phosphate => D-Glyceraldehyde 3-phosphate. D-Glyceraldehyde 3-phosphate <=> Glycerone phosphate (R01015, EC 5.3.1.1). Catalysed by triosephosphate isomerase (TIM): Clocl_1154.
